Methane metabolism in unclassified Lachnospiraceae (metagenomic species pangenome msp_1428)
Subsystem of Gut microbiome atlas model msp_1428, a genome-scale metabolic model of unclassified Lachnospiraceae (metagenomic species pangenome msp_1428). It holds 4 reactions.
The model file names no subsystems; reactions are grouped by the subsystem or pathway that their identifiers have in BiGG, VMH, KEGG or MetaCyc, so a group may be only a fragment of its pathway.

1. methanol:NAD+ oxidoreductase (rxn00430), EC 1.1.1.244
   NADH + Formaldehyde + H+ => NAD + Methanol  (cytosol)

2. ATP:D-fructose-6-phosphate 1-phosphotransferase (rxn00545), EC 2.7.1.11
   ATP + D-fructose-6-phosphate => ADP + D-fructose-1,6-bisphosphate  (cytosol)

3. D-Fructose-1,6-bisphosphate D-glyceraldehyde-3-phosphate-lyase (rxn00786), EC 4.1.2.13
   D-fructose-1,6-bisphosphate <=> Glycerone-phosphate + Glyceraldehyde3-phosphate  (cytosol)

4. Hydrogen:(acceptor) oxidoreductase (rxn06299), EC 1.12.98.1
   Coenzyme F420 + H2 => Reduced coenzyme F420  (cytosol)